Ubiquinone biosynthesis in Hymenolepis diminuta

Class: Cofactor biosynthesis. Proteins placed by automatic annotation (unreviewed entries).

Member: 3-demethylubiquinol 3-O-methyltransferase (EC 2.1.1.64); polyprenyldihydroxybenzoate methyltransferase (EC 2.1.1.114). Genes: WMSIL1_LOCUS14477 (A0A0R3S9J8)
  a 3-demethylubiquinol + S-adenosyl-L-methionine = a ubiquinol + S-adenosyl-L-homocysteine + H(+) [RHEA:44380]
  a 3-demethylubiquinone + S-adenosyl-L-methionine = a ubiquinone + S-adenosyl-L-homocysteine [RHEA:81215]
  a 3,4-dihydroxy-5-(all-trans-polyprenyl)benzoate + S-adenosyl-L-methionine = a 4-hydroxy-3-methoxy-5-(all-trans-polyprenyl)benzoate + S-adenosyl-L-homocysteine + H(+) [RHEA:44452]
Other members. Genes: WMSIL1_LOCUS5176 (A0A564YCT3)
